N(7)-methylguanine-tRNA biosynthesis in Flavobacterium macacae

Class: tRNA modification. Proteins placed by automatic annotation (unreviewed entries).

Member: tRNA (guanine(46)-N(7))-methyltransferase (EC 2.1.1.33). Genes: trmB (EG849_03040, A0A3P3WH03)
  guanosine(46) in tRNA + S-adenosyl-L-methionine = N(7)-methylguanosine(46) in tRNA + S-adenosyl-L-homocysteine [RHEA:42708]
